Clusters of the STRING functional association network
Organism: Streptomyces olivochromogenes
Each line gives the genes, then the name.

amiA2 (Amidase); amiB2 (Amidase); KUN48952.1 (Hypothetical protein); KUN47390.1 (Hypothetical protein); amiE (Catalyzes the hydrolysis of allophanate); KUN47392.1 (Urea carboxylase); KUN47393.1 (Urea carboxylase); KUN47394.1 (Urea carboxylase); KUN47395.1 (TetR family transcriptional regulator); KUN47402.1 (Amino acid permease); KUN45351.1 (Hypothetical protein); KUN45352.1 (Lysine decarboxylase); KUN45353.1 (Short-chain dehydrogenase); KUN45354.1 (Methionine synthase); KUN45356.1 (Phosphodiesterase); gatC (glutamyl-tRNA amidotransferase); gatA (glutamyl-tRNA amidotransferase); KUN45359.1 (Hypothetical protein); gatB (glutamyl-tRNA amidotransferase); KUN45361.1 (Hypothetical protein); KUN45362.1 (GCN5 family acetyltransferase); KUN45363.1 (Hypothetical protein); KUN45364.1 (Hypothetical protein); KUN45606.1 (Hypothetical protein); KUN43497.1 (Hypothetical protein); amiD (Amidase); KUN40617.1 (Amidase); KUN38718.1 (Amidase); KUN34580.1 (Nitrile hydratase accessory protein); nthA (Nitrile hydratase subunit alpha); nthB (Nitrile hydratase subunit beta) -> Mixed, incl. Amidase, and Nitrile hydratase activity
amiA2 (Amidase); amiB2 (Amidase); KUN48952.1 (Hypothetical protein); KUN47390.1 (Hypothetical protein); amiE (Catalyzes the hydrolysis of allophanate); KUN47392.1 (Urea carboxylase); KUN47393.1 (Urea carboxylase); KUN47394.1 (Urea carboxylase); KUN47395.1 (TetR family transcriptional regulator); KUN47402.1 (Amino acid permease); gatC (glutamyl-tRNA amidotransferase); gatA (glutamyl-tRNA amidotransferase); gatB (glutamyl-tRNA amidotransferase); KUN43497.1 (Hypothetical protein); amiD (Amidase); KUN40617.1 (Amidase); KUN38718.1 (Amidase); KUN34580.1 (Nitrile hydratase accessory protein); nthA (Nitrile hydratase subunit alpha); nthB (Nitrile hydratase subunit beta) -> Mixed, incl. Amidase, and Nitrile hydratase activity
amiA2 (Amidase); amiB2 (Amidase); KUN48952.1 (Hypothetical protein); gatC (glutamyl-tRNA amidotransferase); gatA (glutamyl-tRNA amidotransferase); gatB (glutamyl-tRNA amidotransferase); KUN40617.1 (Amidase); KUN38718.1 (Amidase); KUN34580.1 (Nitrile hydratase accessory protein); nthA (Nitrile hydratase subunit alpha); nthB (Nitrile hydratase subunit beta) -> Amidase, and Nitrile hydratase activity
gatC (glutamyl-tRNA amidotransferase); gatA (glutamyl-tRNA amidotransferase); gatB (glutamyl-tRNA amidotransferase); KUN40617.1 (Amidase); KUN38718.1 (Amidase) -> glutaminyl-tRNAGln biosynthesis via transamidation, and glutamyl-tRNA(Gln) amidotransferase complex
amiE (Catalyzes the hydrolysis of allophanate); KUN47392.1 (Urea carboxylase); KUN47393.1 (Urea carboxylase); KUN47394.1 (Urea carboxylase); KUN47395.1 (TetR family transcriptional regulator) -> Atrazine degradation, and Domain of unknown function DUF1989
KUN45351.1 (Hypothetical protein); KUN45352.1 (Lysine decarboxylase); KUN45353.1 (Short-chain dehydrogenase); KUN45354.1 (Methionine synthase); KUN45356.1 (Phosphodiesterase); KUN45359.1 (Hypothetical protein); KUN45361.1 (Hypothetical protein); KUN45362.1 (GCN5 family acetyltransferase); KUN45363.1 (Hypothetical protein); KUN45364.1 (Hypothetical protein); KUN45606.1 (Hypothetical protein) -> Mostly uncharacterized, incl. LOG family, and Cobalamin-independent methionine synthase MetE, C-terminal/archaeal
KUN45352.1 (Lysine decarboxylase); KUN45353.1 (Short-chain dehydrogenase); KUN45354.1 (Methionine synthase); KUN45356.1 (Phosphodiesterase); KUN45359.1 (Hypothetical protein) -> Mixed, incl. LOG family, and Cobalamin-independent methionine synthase MetE, C-terminal/archaeal
KUN45361.1 (Hypothetical protein); KUN45362.1 (GCN5 family acetyltransferase); KUN45363.1 (Hypothetical protein); KUN45364.1 (Hypothetical protein); KUN45606.1 (Hypothetical protein) -> Mixed, incl. Sterol-sensing domain, and Acetyltransferase (GNAT) family
AQJ27_05015 (Hydrolase); KUN48353.1 (MarR family transcriptional regulator); KUN48354.1 (MFS transporter); KUN48355.1 (Hydrolase); oplA (5-oxoprolinase); KUN43568.1 (Isochorismatase); KUN42841.1 (Isochorismatase); KUN41805.1 (Transcriptional regulator); KUN41771.1 (FAD-dependent oxidoreductase); KUN41772.1 (Hydantoinase); KUN41773.1 (Hypothetical protein); KUN41774.1 (Transporter); KUN41775.1 (Hypothetical protein); KUN39681.1 (Isochorismatase); KUN39416.1 (Hypothetical protein); KUN39417.1 (Isochorismatase); KUN39418.1 (2,5-dioxovalerate dehydrogenase); KUN39419.1 (Hypothetical protein); AQJ27_43235 (Hydrolase); AQJ27_46970 (Hydrolase); KUN36006.1 (Methyltransferase); KUN35613.1 (Hypothetical protein) -> Mixed, incl. Uracil catabolic process, and Oxoprolinase family
AQJ27_05015 (Hydrolase); KUN48353.1 (MarR family transcriptional regulator); KUN48354.1 (MFS transporter); KUN48355.1 (Hydrolase); KUN43568.1 (Isochorismatase); KUN42841.1 (Isochorismatase); KUN39681.1 (Isochorismatase); KUN39416.1 (Hypothetical protein); KUN39417.1 (Isochorismatase); KUN39418.1 (2,5-dioxovalerate dehydrogenase); KUN39419.1 (Hypothetical protein); AQJ27_43235 (Hydrolase); AQJ27_46970 (Hydrolase); KUN36006.1 (Methyltransferase); KUN35613.1 (Hypothetical protein) -> Uracil catabolic process, and Alpha-ketoglutaric semialdehyde dehydrogenase
AQJ27_05015 (Hydrolase); KUN43568.1 (Isochorismatase); KUN42841.1 (Isochorismatase); KUN39681.1 (Isochorismatase); AQJ27_43235 (Hydrolase); AQJ27_46970 (Hydrolase); KUN35613.1 (Hypothetical protein) -> Uracil catabolic process
KUN41805.1 (Transcriptional regulator); KUN41771.1 (FAD-dependent oxidoreductase); KUN41773.1 (Hypothetical protein); KUN41774.1 (Transporter); KUN41775.1 (Hypothetical protein) -> Mixed, incl. L-aspartate oxidase, and Citrate transmembrane transporter activity
KUN49597.1 (Metabolite-proton symporter); KUN49599.1 (Hypothetical protein); KUN48703.1 (Nitrate reductase); KUN48704.1 (LLM class F420-dependent oxidoreductase); hyuA (Phenylhydantoinase); KUN48706.1 (Acyltransferase); KUN48707.1 (PucR family transcriptional regulator); KUN48711.1 (XRE family transcriptional regulator); KUN48369.1 (Methyltransferase); KUN48370.1 (MFS transporter); KUN47675.1 (Amino acid permease); KUN47022.1 (Hypothetical protein); yxlA (Cytosine permease); KUN45667.1 (Amino acid transporter); KUN45676.1 (Amino acid transporter); KUN45388.1 (Transporter); aguA (Agmatine deiminase); KUN45391.1 (Transcriptional regulator); KUN45392.1 (Hypothetical protein); KUN44523.1 (Hypothetical protein); KUN44524.1 (Acetamidase); KUN44525.1 (Amino acid permease); eutC (Ethanolamine ammonia-lyase); eutB (Ethanolamine ammonia-lyase); KUN44416.1 (Amino acid permease); KUN44113.1 (Hypothetical protein); KUN44114.1 (Allantoin permease); KUN44121.1 (Hypothetical protein); KUN43722.1 (Amino acid permease); KUN43643.1 (Amino acid permease); KUN43132.1 (Hypothetical protein); KUN43134.1 (Cation diffusion facilitator family transporter); proY (Cryptic permease that may be involved in the transport of proline acro); KUN36510.1 (Amino acid permease); KUN36028.1 (Amino acid permease); KUN34593.1 (Sodium:proton antiporter) -> Mixed, incl. Amino acid permease, and Purine-cytosine permease
KUN49597.1 (Metabolite-proton symporter); KUN49599.1 (Hypothetical protein); KUN48369.1 (Methyltransferase); KUN48370.1 (MFS transporter); KUN47675.1 (Amino acid permease); KUN47022.1 (Hypothetical protein); yxlA (Cytosine permease); KUN45667.1 (Amino acid transporter); KUN45676.1 (Amino acid transporter); KUN45388.1 (Transporter); KUN44523.1 (Hypothetical protein); KUN44524.1 (Acetamidase); KUN44525.1 (Amino acid permease); eutC (Ethanolamine ammonia-lyase); eutB (Ethanolamine ammonia-lyase); KUN44416.1 (Amino acid permease); KUN44113.1 (Hypothetical protein); KUN44114.1 (Allantoin permease); KUN44121.1 (Hypothetical protein); KUN43722.1 (Amino acid permease); KUN43643.1 (Amino acid permease); proY (Cryptic permease that may be involved in the transport of proline acro); KUN36510.1 (Amino acid permease); KUN36028.1 (Amino acid permease); KUN34593.1 (Sodium:proton antiporter) -> Mixed, incl. Amino acid permease, and Cytosine transport
KUN49597.1 (Metabolite-proton symporter); KUN49599.1 (Hypothetical protein); KUN48369.1 (Methyltransferase); KUN48370.1 (MFS transporter); KUN47675.1 (Amino acid permease); KUN45667.1 (Amino acid transporter); KUN45676.1 (Amino acid transporter); KUN44523.1 (Hypothetical protein); KUN44524.1 (Acetamidase); KUN44525.1 (Amino acid permease); KUN44121.1 (Hypothetical protein); KUN43722.1 (Amino acid permease); KUN43643.1 (Amino acid permease); proY (Cryptic permease that may be involved in the transport of proline acro); KUN36510.1 (Amino acid permease); KUN36028.1 (Amino acid permease); KUN34593.1 (Sodium:proton antiporter) -> Amino acid permease, and Major facilitator, sugar transporter-like
KUN44523.1 (Hypothetical protein); KUN44524.1 (Acetamidase); KUN44525.1 (Amino acid permease); KUN44121.1 (Hypothetical protein); proY (Cryptic permease that may be involved in the transport of proline acro); KUN36510.1 (Amino acid permease) -> Mixed, incl. Amino acid permease/ SLC12A domain, and Acetamidase/Formamidase
KUN47675.1 (Amino acid permease); KUN45667.1 (Amino acid transporter); KUN45676.1 (Amino acid transporter); KUN43722.1 (Amino acid permease); KUN36028.1 (Amino acid permease) -> Amino acid permease, conserved site, and Amino acid permease
KUN48703.1 (Nitrate reductase); KUN48704.1 (LLM class F420-dependent oxidoreductase); hyuA (Phenylhydantoinase); KUN48706.1 (Acyltransferase); KUN48707.1 (PucR family transcriptional regulator); KUN48711.1 (XRE family transcriptional regulator); aguA (Agmatine deiminase); KUN45391.1 (Transcriptional regulator); KUN45392.1 (Hypothetical protein); KUN43132.1 (Hypothetical protein); KUN43134.1 (Cation diffusion facilitator family transporter) -> Mostly uncharacterized, incl. Proton-coupled zinc antiporter SLC30A9, and Polyamine biosynthetic process
KUN48703.1 (Nitrate reductase); KUN48704.1 (LLM class F420-dependent oxidoreductase); hyuA (Phenylhydantoinase); KUN48706.1 (Acyltransferase); KUN48707.1 (PucR family transcriptional regulator) -> Mixed, incl. Carbon-nitrogen hydrolase, and Purine-cytosine permease
KUN50189.1 (Hypothetical protein); KUN50190.1 (Hypothetical protein); KUN50191.1 (Hypothetical protein); KUN49610.1 (Metallophosphoesterase); KUN49611.1 (Hypothetical protein); KUN48741.1 (Alpha/beta hydrolase); cpo_1 (Hypothetical protein); KUN45055.1 (Hypothetical protein); KUN45056.1 (Hypothetical protein); KUN45057.1 (Alpha/beta hydrolase); fabG_11 (3-ketoacyl-ACP reductase); KUN45059.1 (Oxidoreductase); KUN45150.1 (TetR family transcriptional regulator); KUN45060.1 (Hypothetical protein); KUN44573.1 (Short-chain dehydrogenase); KUN44574.1 (Hypothetical protein); KUN44794.1 (Hypothetical protein); KUN44795.1 (Alpha/beta hydrolase); KUN43485.1 (Diguanylate cyclase); KUN43124.1 (Hydrolase); KUN42568.1 (Amidohydrolase); KUN42441.1 (Flavin oxidoreductase); KUN42147.1 (Hypothetical protein); KUN41368.1 (Chloroperoxidase); KUN41334.1 (Hypothetical protein); aepA (Amidohydrolase); KUN41336.1 (DoxX protein); AQJ27_41860 (Uncharacterized protein); KUN39665.1 (Pyridine nucleotide-disulfide oxidoreductase); KUN39699.1 (Hypothetical protein); KUN39700.1 (Hypothetical protein); cpo_2 (Hypothetical protein); KUN38318.1 (Hypothetical protein); KUN38346.1 (Glyoxalase); gcvH_2 (Hypothetical protein); KUN38349.1 (Hypothetical protein); KUN38350.1 (Short-chain dehydrogenase); KUN38351.1 (Alpha/beta hydrolase); KUN37936.1 (Hypothetical protein); KUN37937.1 (MFS transporter); KUN34626.1 (Hypothetical protein); KUN34627.1 (Alpha/beta hydrolase); KUN33570.1 (Hydrolase); KUN33571.1 (Hypothetical protein); KUN33572.1 (Hypothetical protein); KUN33573.1 (Hypothetical protein); KUN33574.1 (Hypothetical protein); KUN33575.1 (Hydrolase); AQJ27_50180 (SnoaL-like domain-containing protein); KUN33401.1 (Hydrolase); KUN33402.1 (Hypothetical protein); KUN33403.1 (Hypothetical protein); KUN33404.1 (Hypothetical protein); KUN33410.1 (Alpha/beta hydrolase); KUN32881.1 (Alpha/beta hydrolase) -> Mixed, incl. Alpha/beta hydrolase family, and Pyrimidine nucleobase catabolic process
KUN50189.1 (Hypothetical protein); KUN50190.1 (Hypothetical protein); KUN50191.1 (Hypothetical protein); KUN49610.1 (Metallophosphoesterase); KUN49611.1 (Hypothetical protein); KUN48741.1 (Alpha/beta hydrolase); cpo_1 (Hypothetical protein); KUN44573.1 (Short-chain dehydrogenase); KUN44574.1 (Hypothetical protein); KUN44794.1 (Hypothetical protein); KUN44795.1 (Alpha/beta hydrolase); KUN43485.1 (Diguanylate cyclase); KUN43124.1 (Hydrolase); KUN42568.1 (Amidohydrolase); KUN42441.1 (Flavin oxidoreductase); KUN42147.1 (Hypothetical protein); KUN41368.1 (Chloroperoxidase); KUN41334.1 (Hypothetical protein); aepA (Amidohydrolase); KUN41336.1 (DoxX protein); AQJ27_41860 (Uncharacterized protein); KUN39665.1 (Pyridine nucleotide-disulfide oxidoreductase); KUN39699.1 (Hypothetical protein); KUN39700.1 (Hypothetical protein); cpo_2 (Hypothetical protein); KUN38318.1 (Hypothetical protein); KUN38346.1 (Glyoxalase); gcvH_2 (Hypothetical protein); KUN38349.1 (Hypothetical protein); KUN38350.1 (Short-chain dehydrogenase); KUN38351.1 (Alpha/beta hydrolase); KUN37936.1 (Hypothetical protein); KUN37937.1 (MFS transporter); KUN34626.1 (Hypothetical protein); KUN34627.1 (Alpha/beta hydrolase); KUN33570.1 (Hydrolase); KUN33571.1 (Hypothetical protein); KUN33572.1 (Hypothetical protein); KUN33573.1 (Hypothetical protein); KUN33574.1 (Hypothetical protein); KUN33575.1 (Hydrolase); AQJ27_50180 (SnoaL-like domain-containing protein); KUN33401.1 (Hydrolase); KUN33402.1 (Hypothetical protein); KUN33403.1 (Hypothetical protein); KUN33404.1 (Hypothetical protein); KUN33410.1 (Alpha/beta hydrolase); KUN32881.1 (Alpha/beta hydrolase) -> Mixed, incl. Alpha/beta hydrolase family, and Pyrimidine nucleobase catabolic process
KUN50189.1 (Hypothetical protein); KUN50190.1 (Hypothetical protein); KUN50191.1 (Hypothetical protein); KUN48741.1 (Alpha/beta hydrolase); cpo_1 (Hypothetical protein); KUN44573.1 (Short-chain dehydrogenase); KUN44574.1 (Hypothetical protein); KUN44794.1 (Hypothetical protein); KUN44795.1 (Alpha/beta hydrolase); KUN43124.1 (Hydrolase); KUN42568.1 (Amidohydrolase); KUN41368.1 (Chloroperoxidase); KUN41334.1 (Hypothetical protein); aepA (Amidohydrolase); KUN41336.1 (DoxX protein); cpo_2 (Hypothetical protein); KUN38318.1 (Hypothetical protein); KUN37936.1 (Hypothetical protein); KUN37937.1 (MFS transporter); KUN34626.1 (Hypothetical protein); KUN34627.1 (Alpha/beta hydrolase); KUN33570.1 (Hydrolase); KUN33571.1 (Hypothetical protein); KUN33572.1 (Hypothetical protein); KUN33573.1 (Hypothetical protein); KUN33574.1 (Hypothetical protein); KUN33575.1 (Hydrolase); AQJ27_50180 (SnoaL-like domain-containing protein); KUN33401.1 (Hydrolase); KUN33402.1 (Hypothetical protein); KUN33403.1 (Hypothetical protein); KUN33404.1 (Hypothetical protein); KUN33410.1 (Alpha/beta hydrolase); KUN32881.1 (Alpha/beta hydrolase) -> Mixed, incl. Alpha/beta hydrolase family, and Uracil catabolic process
KUN50189.1 (Hypothetical protein); KUN50190.1 (Hypothetical protein); KUN50191.1 (Hypothetical protein); KUN48741.1 (Alpha/beta hydrolase); cpo_1 (Hypothetical protein); KUN44573.1 (Short-chain dehydrogenase); KUN44574.1 (Hypothetical protein); KUN43124.1 (Hydrolase); KUN42568.1 (Amidohydrolase); KUN41368.1 (Chloroperoxidase); KUN41334.1 (Hypothetical protein); aepA (Amidohydrolase); KUN41336.1 (DoxX protein); cpo_2 (Hypothetical protein); KUN38318.1 (Hypothetical protein); KUN37936.1 (Hypothetical protein); KUN37937.1 (MFS transporter); KUN33570.1 (Hydrolase); KUN33571.1 (Hypothetical protein); KUN33572.1 (Hypothetical protein); KUN33573.1 (Hypothetical protein); KUN33574.1 (Hypothetical protein); KUN33575.1 (Hydrolase); AQJ27_50180 (SnoaL-like domain-containing protein); KUN33401.1 (Hydrolase); KUN32881.1 (Alpha/beta hydrolase) -> Mixed, incl. Alpha/beta hydrolase family, and Uracil catabolic process
KUN50189.1 (Hypothetical protein); KUN50190.1 (Hypothetical protein); KUN50191.1 (Hypothetical protein); KUN48741.1 (Alpha/beta hydrolase); KUN43124.1 (Hydrolase); KUN38318.1 (Hypothetical protein); KUN33570.1 (Hydrolase); KUN33571.1 (Hypothetical protein); KUN33572.1 (Hypothetical protein); KUN33573.1 (Hypothetical protein); KUN33574.1 (Hypothetical protein); KUN33575.1 (Hydrolase); AQJ27_50180 (SnoaL-like domain-containing protein); KUN33401.1 (Hydrolase) -> Mixed, incl. Alpha/beta hydrolase family, and Serine hydrolase
KUN50189.1 (Hypothetical protein); KUN48741.1 (Alpha/beta hydrolase); KUN43124.1 (Hydrolase); KUN38318.1 (Hypothetical protein); AQJ27_50180 (SnoaL-like domain-containing protein); KUN33401.1 (Hydrolase) -> Serine hydrolase, and Alpha/beta hydrolase family
KUN33570.1 (Hydrolase); KUN33571.1 (Hypothetical protein); KUN33572.1 (Hypothetical protein); KUN33573.1 (Hypothetical protein); KUN33574.1 (Hypothetical protein); KUN33575.1 (Hydrolase) -> Mixed, incl. Phosphotriesterase, and AAA ATPase domain
cpo_1 (Hypothetical protein); KUN44573.1 (Short-chain dehydrogenase); KUN44574.1 (Hypothetical protein); KUN42568.1 (Amidohydrolase); KUN41368.1 (Chloroperoxidase); KUN41334.1 (Hypothetical protein); aepA (Amidohydrolase); KUN41336.1 (DoxX protein); cpo_2 (Hypothetical protein); KUN37936.1 (Hypothetical protein); KUN37937.1 (MFS transporter); KUN32881.1 (Alpha/beta hydrolase) -> Mixed, incl. Uracil catabolic process, and YtcJ like
KUN41368.1 (Chloroperoxidase); KUN41334.1 (Hypothetical protein); aepA (Amidohydrolase); KUN41336.1 (DoxX protein); cpo_2 (Hypothetical protein) -> Mixed, incl. YtcJ like, and Protein of unknown function DUF1275
KUN48935.1 (Hypothetical protein); KUN46425.1 (3-oxoacyl-ACP reductase); KUN42521.1 (Short-chain dehydrogenase); KUN42522.1 (Hypothetical protein); KUN40049.1 (Oxidoreductase); KUN33236.1 (Oxidoreductase) -> Mixed, incl. Short chain dehydrogenase, and Enoyl-(Acyl carrier protein) reductase
KUN49610.1 (Metallophosphoesterase); KUN49611.1 (Hypothetical protein); KUN43485.1 (Diguanylate cyclase); KUN42441.1 (Flavin oxidoreductase); KUN42147.1 (Hypothetical protein); AQJ27_41860 (Uncharacterized protein); KUN39665.1 (Pyridine nucleotide-disulfide oxidoreductase); KUN39699.1 (Hypothetical protein); KUN39700.1 (Hypothetical protein); KUN38346.1 (Glyoxalase); gcvH_2 (Hypothetical protein); KUN38349.1 (Hypothetical protein); KUN38350.1 (Short-chain dehydrogenase); KUN38351.1 (Alpha/beta hydrolase) -> Mixed, incl. Domain of unknown function DUF427, and 3,5-cyclic-AMP phosphodiesterase activity
KUN49610.1 (Metallophosphoesterase); KUN49611.1 (Hypothetical protein); KUN43485.1 (Diguanylate cyclase); KUN42441.1 (Flavin oxidoreductase); KUN42147.1 (Hypothetical protein) -> Mixed, incl. 3,5-cyclic-AMP phosphodiesterase activity, and Riboflavin reductase (NADPH) activity
KUN38346.1 (Glyoxalase); gcvH_2 (Hypothetical protein); KUN38349.1 (Hypothetical protein); KUN38350.1 (Short-chain dehydrogenase); KUN38351.1 (Alpha/beta hydrolase) -> Mixed, incl. Domain of unknown function DUF427, and Epoxide hydrolase-like
KUN45055.1 (Hypothetical protein); KUN45056.1 (Hypothetical protein); KUN45057.1 (Alpha/beta hydrolase); fabG_11 (3-ketoacyl-ACP reductase); KUN45059.1 (Oxidoreductase); KUN45150.1 (TetR family transcriptional regulator); KUN45060.1 (Hypothetical protein) -> Mixed, incl. Homeodomain-like domain, and Alpha/beta hydrolase family
fabG_1-2 (3-oxoacyl-ACP reductase); nei-2 (DNA glycosylase); KUN43748.1 (DEAD/DEAH box helicase); KUN43749.1 (AraC family transcriptional regulator); KUN43750.1 (Branched-chain amino acid transporter AzlD); KUN43751.1 (Hypothetical protein); KUN43752.1 (Hypothetical protein); KUN43854.1 (Hypothetical protein); KUN42444.1 (Hypothetical protein); KUN42445.1 (Permease); KUN39547.1 (Hypothetical protein); KUN39456.1 (Hypothetical protein); apeB_2 (Aminopeptidase); KUN39458.1 (butyryl-CoA dehydrogenase); KUN39459.1 (Hypothetical protein); KUN39460.1 (Pirin); KUN39461.1 (Hypothetical protein); KUN39544.1 (Hypothetical protein) -> Mixed, incl. AI-2E family transporter, and Peptidase M18
fabG_1-2 (3-oxoacyl-ACP reductase); nei-2 (DNA glycosylase); KUN43748.1 (DEAD/DEAH box helicase); KUN43749.1 (AraC family transcriptional regulator); KUN43750.1 (Branched-chain amino acid transporter AzlD); KUN43751.1 (Hypothetical protein); KUN43752.1 (Hypothetical protein); KUN43854.1 (Hypothetical protein); KUN42444.1 (Hypothetical protein); KUN42445.1 (Permease) -> Mixed, incl. AI-2E family transporter, and Oxidized base lesion DNA N-glycosylase activity
fabG_1-2 (3-oxoacyl-ACP reductase); nei-2 (DNA glycosylase); KUN43748.1 (DEAD/DEAH box helicase); KUN43749.1 (AraC family transcriptional regulator); KUN43750.1 (Branched-chain amino acid transporter AzlD) -> Mixed, incl. Oxidized base lesion DNA N-glycosylase activity, and Branched-chain amino acid transport protein (AzlD)
KUN39456.1 (Hypothetical protein); apeB_2 (Aminopeptidase); KUN39458.1 (butyryl-CoA dehydrogenase); KUN39459.1 (Hypothetical protein); KUN39460.1 (Pirin); KUN39461.1 (Hypothetical protein) -> Mixed, incl. Peptidase M18, and Pirin
KUN49358.1 (Monooxygenase); ssuC_2 (Nitrate ABC transporter permease); ssuC_1 (Nitrate ABC transporter permease); ssuB_1 (ABC transporter); KUN48880.1 (Monooxygenase); KUN48881.1 (Luciferase); KUN48882.1 (F420-dependent methylene-tetrahydromethanopterin reductase); KUN49070.1 (FMNH2-dependent monooxygenase); KUN48883.1 (Acetyltransferase); KUN47412.1 (FMN reductase); KUN46691.1 (GntR family transcriptional regulator); KUN46692.1 (4Fe-4S ferredoxin); KUN46693.1 (ABC transporter substrate-binding protein); KUN46694.1 (ABC transporter permease); KUN46695.1 (ABC transporter ATP-binding protein); KUN46696.1 (Oxidoreductase); KUN46771.1 (Hypothetical protein); KUN46772.1 (5,10-methylene tetrahydromethanopterin reductase); KUN46773.1 (AraC family transcriptional regulator); KUN45672.1 (ABC transporter substrate-binding protein); ssuC_3 (ABC transporter permease); ssuB_2 (Sulfonate ABC transporter ATP-binding protein); KUN45674.1 (Monooxygenase); tauD (Taurine dioxygenase); ssuA_2 (ABC transporter substrate-binding protein); ssuB_4 (Sulfonate ABC transporter ATP-binding protein); ssuC_6 (ABC transporter permease); KUN44693.1 (Nitrate ABC transporter substrate-binding protein); KUN44694.1 (ABC transporter substrate-binding protein); ssuC_5 (ABC transporter permease); ssuB_3 (Mannosyltransferase); KUN44746.1 (acyl-CoA dehydrogenase); KUN44864.1 (Nitrate ABC transporter substrate-binding protein); ssuD (Alkanesulfonate monooxygenase); KUN44748.1 (Aliphatic sulfonate ABC transporter substrate-binding protein); ssuB2 (Sulfonate ABC transporter ATP-binding protein); ssuC_4 (ABC transporter permease); ssuB (Mannosyltransferase); KUN43817.1 (ABC transporter permease); KUN43818.1 (Nitrate ABC transporter substrate-binding protein); KUN42760.1 (Alkanesulfonate monooxygenase); soxC (SfnB family sulfur acquisition oxidoreductase); KUN42762.1 (NADPH-dependent FMN reductase); KUN42763.1 (Dimethyl sulfone monooxygenase SfnG); KUN42801.1 (Luciferase); KUN42212.1 (Hypothetical protein); KUN42164.1 (ABC transporter substrate-binding protein); KUN42165.1 (ABC transporter permease); KUN42166.1 (Nitrate ABC transporter permease); KUN42167.1 (ABC transporter); KUN42168.1 (Aminoglycoside phosphotransferase); KUN42173.1 (Hypothetical protein); KUN42175.1 (F420-dependent methylene-tetrahydromethanopterin reductase); KUN42176.1 (Nitrilotriacetate monooxygenase) -> Mixed, incl. Sulfur metabolism, and NMT1/THI5 like
KUN49358.1 (Monooxygenase); ssuC_2 (Nitrate ABC transporter permease); ssuC_1 (Nitrate ABC transporter permease); ssuB_1 (ABC transporter); KUN47412.1 (FMN reductase); KUN46691.1 (GntR family transcriptional regulator); KUN46692.1 (4Fe-4S ferredoxin); KUN46693.1 (ABC transporter substrate-binding protein); KUN46694.1 (ABC transporter permease); KUN46695.1 (ABC transporter ATP-binding protein); KUN46696.1 (Oxidoreductase); KUN46771.1 (Hypothetical protein); KUN46772.1 (5,10-methylene tetrahydromethanopterin reductase); KUN46773.1 (AraC family transcriptional regulator); KUN45672.1 (ABC transporter substrate-binding protein); ssuC_3 (ABC transporter permease); ssuB_2 (Sulfonate ABC transporter ATP-binding protein); KUN45674.1 (Monooxygenase); tauD (Taurine dioxygenase); ssuA_2 (ABC transporter substrate-binding protein); ssuB_4 (Sulfonate ABC transporter ATP-binding protein); ssuC_6 (ABC transporter permease); KUN44693.1 (Nitrate ABC transporter substrate-binding protein); KUN44694.1 (ABC transporter substrate-binding protein); ssuC_5 (ABC transporter permease); ssuB_3 (Mannosyltransferase); KUN44746.1 (acyl-CoA dehydrogenase); KUN44864.1 (Nitrate ABC transporter substrate-binding protein); ssuD (Alkanesulfonate monooxygenase); KUN44748.1 (Aliphatic sulfonate ABC transporter substrate-binding protein); ssuB2 (Sulfonate ABC transporter ATP-binding protein); ssuC_4 (ABC transporter permease); ssuB (Mannosyltransferase); KUN43817.1 (ABC transporter permease); KUN43818.1 (Nitrate ABC transporter substrate-binding protein); KUN42760.1 (Alkanesulfonate monooxygenase); soxC (SfnB family sulfur acquisition oxidoreductase); KUN42762.1 (NADPH-dependent FMN reductase); KUN42763.1 (Dimethyl sulfone monooxygenase SfnG); KUN42212.1 (Hypothetical protein); KUN42164.1 (ABC transporter substrate-binding protein); KUN42165.1 (ABC transporter permease); KUN42166.1 (Nitrate ABC transporter permease); KUN42167.1 (ABC transporter); KUN42168.1 (Aminoglycoside phosphotransferase); KUN42175.1 (F420-dependent methylene-tetrahydromethanopterin reductase); KUN42176.1 (Nitrilotriacetate monooxygenase) -> Sulfur metabolism, and NMT1/THI5 like
